A KEGG organism pathway
Organism: Rickettsia parkeri (Prokaryotes > Bacteria > Alphaproteobacteria > Rickettsia)
The steps and any description are KEGG's general ones. This genome's genes are matched to them by orthology.

Genes:
* ddl (MC1_01870): D-alanine--D-alanine ligase [K01921; EC 6.3.2.4]
* alr (MC1_00720): alanine racemase [K01775; EC 5.1.1.1]
* MC1_05095: UDP-N-acetylmuramoylalanyl-D-glutamyl-2,6-diaminopimelate--D-alanyl-D-alanyl ligase [K01929; EC 6.3.2.10]
* mraY (MC1_05090): phospho-N-acetylmuramoyl-pentapeptide-transferase [K01000; EC 2.7.8.13]
* murG (MC1_03160): undecaprenyldiphospho-muramoylpentapeptide beta-N-acetylglucosaminyltransferase [K02563; EC 2.4.1.227]

Name of this pathway: Vancomycin resistance - Rickettsia parkeri
KEGG pathway rpp01502
Class: Human Diseases > Drug resistance: antimicrobial
